Cationic antimicrobial peptide (CAMP) resistance - Providencia heimbachae
KEGG pathway phei01503
Organism: Providencia heimbachae (Prokaryotes > Bacteria > Enterobacteria > Providencia)
Genes are placed on KEGG's reference pathway by orthology. The organism may not use every step.
Class: Human Diseases > Drug resistance: antimicrobial

## Interactions and regulation (reference wiring, genes placed by orthology)
* Key: -> activation, -| inhibition, => induced expression, =| repressed expression, --- binding, -+- dissociation, ..> indirect effect, -/- lost interaction, ... state change.
* C18G peptide -> phoQ
* phoQ -> phoP
* phoP => pagP; arnB_1; arnC; arnA; arnD; arnT_1/arnT_2; arnE; arnF
* dppA_2 --- sapB_1
* gsiA_5 --- sapB_1
* gsiA_6 --- sapC
* nlpE -> cpxA
* cpxA -> walR
* walR => amiC/amiB; ycfS; dsbA_1/dsbA_2; ppiA
* acrA --- acrB
* the complex of acrA + acrB --- tolC
* lpxA -> KDO2-lipid A

## Genes
* lpxA (NCTC12003_03044): Acyl-[acyl-carrier-protein]--UDP-N-acetylglucosamine O-acyltransferase [K00677; EC 2.3.1.129]
* amiC (NCTC12003_03082): N-acetylmuramoyl-L-alanine amidase [K01448; EC 3.5.1.28]
* amiB (NCTC12003_03680): N-acetylmuramoyl-L-alanine amidase [K01448; EC 3.5.1.28]
* acrA (NCTC12003_01058): membrane fusion protein, multidrug efflux system [K03585]
* dsbA_1 (NCTC12003_00353): protein dithiol oxidoreductase (disulfide-forming) [K03673; EC 1.8.4.15]
* dsbA_2 (NCTC12003_03382): protein dithiol oxidoreductase (disulfide-forming) [K03673; EC 1.8.4.15]
* ppiA (NCTC12003_00358): peptidyl-prolyl cis-trans isomerase A (cyclophilin A) [K03767; EC 5.2.1.8]
* nlpE (NCTC12003_03037): copper homeostasis protein (lipoprotein) [K06079]
* arnT_1 (NCTC12003_00479): Undecaprenyl phosphate-alpha-4-amino-4-deoxy-L-arabinose arabinosyl transferase [K07264; EC 2.4.2.43]
* arnT_2 (NCTC12003_02330): Undecaprenyl phosphate-alpha-4-amino-4-deoxy-L-arabinose arabinosyl transferase [K07264; EC 2.4.2.43]
* phoQ (NCTC12003_01692): two-component system, OmpR family, sensor histidine kinase PhoQ [K07637; EC 2.7.13.3]
* cpxA (NCTC12003_03872): two-component system, OmpR family, sensor histidine kinase CpxA [K07640; EC 2.7.13.3]
* phoP (NCTC12003_01693): two-component system, OmpR family, response regulator PhoP [K07660]
* walR (NCTC12003_03871): two-component system, OmpR family, response regulator CpxR [K07662]
* arnB_1 (NCTC12003_02334): UDP-4-amino-4-deoxy-L-arabinose--oxoglutarate aminotransferase [K07806; EC 2.6.1.87]
* arnA (NCTC12003_02332): Polymyxin resistance protein PmrI [K10011; EC 2.1.2.13, 1.1.1.305]
* arnC (NCTC12003_02333): Undecaprenyl-phosphate 4-deoxy-4-formamido-L-arabinose transferase [K10012; EC 2.4.2.53]
* tolC (NCTC12003_03120): outer membrane protein [K12340]
* arnE (NCTC12003_02329): undecaprenyl phosphate-alpha-L-ara4N flippase subunit ArnE [K12962]
* arnF (NCTC12003_02328): undecaprenyl phosphate-alpha-L-ara4N flippase subunit ArnF [K12963]
* pagP (NCTC12003_01779): Lipid A palmitoyltransferase PagP precursor [K12973; EC 2.3.1.251]
* eptB (NCTC12003_02602): Phosphoethanolamine transferase eptB [K12975; EC 2.7.8.42]
* arnD (NCTC12003_02331): Probable 4-deoxy-4-formamido-L-arabinose-phosphoundecaprenol deformylase ArnD [K13014; EC 3.5.1.-]
* acrB (NCTC12003_01057): multidrug efflux pump [K18138]
* dppA_2 (NCTC12003_02274): cationic peptide transport system substrate-binding protein [K19226]
* sapB_1 (NCTC12003_02275): cationic peptide transport system permease protein [K19227]
* sapC (NCTC12003_02276): cationic peptide transport system permease protein [K19228]
* gsiA_5 (NCTC12003_02277): cationic peptide transport system ATP-binding protein [K19229]
* gsiA_6 (NCTC12003_02278): cationic peptide transport system ATP-binding protein [K19230]
* ycfS (NCTC12003_02309): L,D-transpeptidase [K19236]
